IMP biosynthesis via salvage pathway in Mesotoga prima MesG1.Ag.4.2

Class: Purine metabolism. Proteins placed by automatic annotation (unreviewed entries).

Sub-pathway: IMP from hypoxanthine
Step 1 of 1: hypoxanthine phosphoribosyltransferase (EC 2.4.2.8). Genes: Theba_0550 (I2F2X0)
  GMP + diphosphate = guanine + 5-phospho-alpha-D-ribose 1-diphosphate [RHEA:25424]
  IMP + diphosphate = hypoxanthine + 5-phospho-alpha-D-ribose 1-diphosphate [RHEA:17973]
